Organism: Pisum sativum
Source: MapMan bin assignment (PLAZA 5.0)

Genes assigned to this bin (1):
- Psat2g007040

MapMan bin: Protein biosynthesis > translation elongation > eEF2 mRNA-translocation factor activity > regulatory eEF2 diphthamide-modification > diphthine amidation accessory protein (DPH7)
Identifier: 17.5.2.2.7
Parent bin: Protein biosynthesis > translation elongation > eEF2 mRNA-translocation factor activity > regulatory eEF2 diphthamide-modification
